Isomerases: intramolecular transferases (EC 5.4) in the metabolic network rhea_MOUSE of Mus musculus (Mouse)

- phosphoglycerate mutase (2,3-diphosphoglycerate-dependent): (2R)-2-phosphoglycerate <=> (2R)-3-phosphoglycerate [generic compartment 1]. Genes: Pgam1 or Pgam2 or Bpgm. EC 5.4.2.11
- lanosterol synthase: lanosterol <=> (S)-2,3-epoxysqualene [generic compartment 1]. Genes: Lss. EC 5.4.99.7
- phosphoglucomutase (alpha-D-glucose-1,6-bisphosphate-dependent): alpha-D-glucose 6-phosphate <=> alpha-D-glucose 1-phosphate [generic compartment 1]. Genes: Pgm1 or Pgm2. EC 5.4.2.2
- phosphopentomutase: 2-deoxy-alpha-D-ribose 1-phosphate <=> 2-deoxy-D-ribose 5-phosphate [generic compartment 1]. Genes: Pgm2. EC 5.4.2.7
- tRNA pseudouridine(38-40) synthase: uridine(38/39/40) in tRNA <=> pseudouridine(38/39/40) in tRNA [generic compartment 1]. Genes: Pus1. EC 5.4.99.12
- hydroperoxy icosatetraenoate isomerase: (8S)-hydroperoxy-(5Z,9E,11Z,14Z)-eicosatetraenoate <=> (10R)-hydroxy-(8S,9S)-epoxy-(5Z,11Z,14Z)-eicosatrienoate [generic compartment 1]. Genes: Aloxe3. EC 5.4.4.7
- hydroperoxy icosatetraenoate isomerase: (13R)-hydroxy-(14S,15S)-epoxy-(5Z,8Z,11Z)-eicosatrienoate <=> (15S)-hydroperoxy-(5Z,8Z,11Z,13E)-eicosatetraenoate [generic compartment 1]. Genes: Aloxe3. EC 5.4.4.7
- tRNA pseudouridine(55) synthase: uridine(55) in tRNA <=> pseudouridine(55) in tRNA [generic compartment 1]. Genes: Pus10 or Trub1 or Trub2. EC 5.4.99.25
- tRNA pseudouridine(13) synthase: uridine(13) in tRNA <=> pseudouridine(13) in tRNA [generic compartment 1]. Genes: Pus7. EC 5.4.99.27
- tRNA pseudouridine(38/39) synthase: uridine(38/39) in tRNA <=> pseudouridine(38/39) in tRNA [generic compartment 1]. Genes: Pus3. EC 5.4.99.45
- hydroperoxy icosatetraenoate isomerase: a hydroxy-epoxy-eicosatetraenoate <=> a hydroperoxyeicosatetraenoate [generic compartment 1]. Genes: Aloxe3. EC 5.4.4.7
- methylmalonyl-CoA mutase: succinyl-CoA <=> (R)-methylmalonyl-CoA [generic compartment 1]. Genes: Mmut. EC 5.4.99.2
- phosphopentomutase: alpha-D-ribose 1-phosphate + 2 H(+) <=> alpha-D-ribofuranose 5-phosphate [generic compartment 1]. Genes: Pgm2. EC 5.4.2.7, 5.4.2.2
- bisphosphoglycerate mutase: (2R)-3-phospho-glyceroyl phosphate <=> H(+) + (2R)-2,3-bisphosphoglycerate [generic compartment 1]. Genes: Pgam1 or Pgam2 or Bpgm. EC 5.4.2.4
- phosphoacetylglucosamine mutase: N-acetyl-alpha-D-glucosamine 1-phosphate <=> N-acetyl-beta-D-glucosamine 6-phosphate [generic compartment 1]. Genes: Pgm3. EC 5.4.2.3
- hydroperoxy icosatetraenoate isomerase: (8R)-hydroxy-(11R,12R)-epoxy-(5Z,9E,14Z)-eicosatrienoate <=> (12R)-hydroperoxy-(5Z,8Z,10E,14Z)-eicosatetraenoate [generic compartment 1]. Genes: Aloxe3. EC 5.4.4.7
- hydroperoxy icosatetraenoate isomerase: (8R)-hydroxy-(11S,12S)-epoxy-(5Z,9E,14Z)-eicosatrienoate <=> (12S)-hydroperoxy-(5Z,8Z,10E,14Z)-eicosatetraenoate [generic compartment 1]. Genes: Aloxe3. EC 5.4.4.7
- phosphomannomutase: alpha-D-mannose 1-phosphate <=> alpha-D-mannose 6-phosphate [generic compartment 1]. Genes: Pmm1 or Pmm2. EC 5.4.2.8
- hydroperoxy icosatetraenoate isomerase: (10R)-hydroxy-(11S,12S)-epoxy-(5Z,8Z,14Z)-eicosatrienoate <=> (12S)-hydroperoxy-(5Z,8Z,10E,14Z)-eicosatetraenoate [generic compartment 1]. Genes: Aloxe3. EC 5.4.4.7
